Organism: Setaria viridis
Source: MapMan bin assignment (PLAZA 5.0)

Genes assigned to this bin (2):
- LOC117841396 (uncharacterized LOC117841396)
- LOC117854866 (uncharacterized LOC117854866)

MapMan bin: Cell cycle organisation > mitosis and meiosis > chromosome segregation > centromere assembly and maintenance > chromosome passenger complex (CPC) > component BORR
Identifier: 13.3.2.2.1.3
Parent bin: Cell cycle organisation > mitosis and meiosis > chromosome segregation > centromere assembly and maintenance > chromosome passenger complex (CPC)
